One subsystem of EMBL GEMs Streptomyces lincolnensis NRRL 2936, a genome-scale metabolic model of Streptomyces lincolnensis NRRL 2936: 5 reactions and 13 genes.
The model file names no subsystems; reactions are grouped by the subsystem or pathway that their identifiers have in BiGG, VMH, KEGG or MetaCyc, so a group may be only a fragment of its pathway.

- ATP + L-Glutamate + Ammonium => ADP + L-Glutamine + H+ + Phosphate in the cytosol. Glutamine synthetase (EC 6.3.1.2), encoded by glnII [WP_067431342_1] or SLINC_RS43345 [WP_067443897_1] or (SLINC_RS09595 [WP_067429334_1] and glnA [WP_067431315_1] and SLINC_RS13505 [WP_067431400_1] and SLINC_RS38300 [WP_067443020_1]).
- L-Glutamine + H2O => L-Glutamate + Ammonium in the cytosol. Glutaminase (EC 6.3.5.5), encoded by SLINC_RS04320 [WP_067426958_1] or pabB [WP_067442334_1].
- L-Glutamate + H+ => 4-Aminobutanoate + CO2 in the cytosol. Glutamate Decarboxylase (EC 4.1.1.15), encoded by SLINC_RS25360 [WP_067437445_1].
- L-Glutamate + H2O + NAD+ => 2-Oxoglutarate + H+ + NADH + Ammonium in the cytosol. Glutamate dehydrogenase  NAD (EC 1.4.1.4), encoded by SLINC_RS17865 [WP_067433726_1] or SLINC_RS38195 [WP_067443001_1].
- 2-Oxoglutarate + L-Glutamine + H+ + NADPH => 2 L-Glutamate + NADP+ in the cytosol. Glutamate synthase (NADPH) (EC 1.4.1.13), encoded by SLINC_RS12420 [WP_067430841_1] and gltB [WP_079164501_1].

Genes: glnII, SLINC_RS43345, SLINC_RS09595, glnA, SLINC_RS13505, SLINC_RS38300, SLINC_RS25360, SLINC_RS17865, SLINC_RS38195, SLINC_RS04320, pabB, SLINC_RS12420, gltB

Subsystem: Glutamate metabolism